Asparagine biosynthesis in Cyanobium gracile PCC 6307

Genome GCF_000316515.1 (Cyanobacteriota); 1 of 2 orthologous groups present.

- AsnB, Asparagine synthetase B (glutamine-hydrolyzing) (COG0367; EC 6.3.5.4): CYAGR_RS05665 (WP_015108828.1, 516 aa), CYAGR_RS05745 (WP_015108844.1, 606 aa)
  L-aspartate + L-glutamine + ATP + H2O = L-asparagine + L-glutamate + AMP + diphosphate + H(+)
Not found in this genome: AsnA (COG2502)
